KDO(2)-lipid A biosynthesis in Yoonia tamlensis

Class: Glycolipid biosynthesis. Proteins placed by automatic annotation (unreviewed entries).

Other members. Genes: acpP (SAMN04488005_1680, A0A1I6GHP2)
